A KEGG organism pathway
Organism: Microbacterium horticulturae (Prokaryotes > Bacteria > Actinomycetota > Microbacterium)
Derived from the reference map by orthology, which does not show that the pathway is active here.
Only part of this genome's gene assignments is listed here.

[Reactions]
- Thiamin monophosphate => Thiamin diphosphate. ATP + Thiamin monophosphate <=> ADP + Thiamin diphosphate (R00617, EC 2.7.4.16). Catalysed by thiamine-monophosphate kinase: thiL (PU630_08915).
- Thiamin monophosphate => Thiamine. Thiamin monophosphate + H2O <=> Thiamine + Orthophosphate (R02135, EC 3.1.3.1, 3.1.3.100). Catalysed by alkaline phosphatase: phoA (PU630_17150); ribosome biogenesis GTPase / thiamine phosphate phosphatase: rsgA (PU630_11375).
- Thiamin diphosphate => Thiamin monophosphate. Thiamin diphosphate + H2O <=> Thiamin monophosphate + Orthophosphate (R00615, EC 3.6.1.-). Catalysed by ribosome biogenesis GTPase / thiamine phosphate phosphatase: rsgA.
- D-Glyceraldehyde 3-phosphate + Pyruvate => 1-Deoxy-D-xylulose 5-phosphate. Pyruvate + D-Glyceraldehyde 3-phosphate <=> 1-Deoxy-D-xylulose 5-phosphate + CO2 (R05636, EC 2.2.1.7). Catalysed by 1-deoxy-D-xylulose-5-phosphate synthase: dxs (PU630_07915).

The pathway described above: Thiamine metabolism - Microbacterium horticulturae
KEGG pathway mhot00730
Class: Metabolism > Metabolism of cofactors and vitamins
